TRNA-queuosine biosynthesis in Allofranklinella schreckenbergeri

Class: tRNA modification. Proteins placed by automatic annotation (unreviewed entries).

Member: preQ1 synthase (EC 1.7.1.13). Genes: queF (EBQ25_09955, A0A3M6QX03)
  7-aminomethyl-7-carbaguanine + 2 NADP(+) = 7-cyano-7-carbaguanine + 2 NADPH + 3 H(+) [RHEA:13409]
Member: tRNA-guanosine(34) preQ1 transglycosylase (EC 2.4.2.29). Genes: tgt (EBQ25_05605, A0A3M6QBZ9)
  7-aminomethyl-7-carbaguanine + guanosine(34) in tRNA = 7-aminomethyl-7-carbaguanosine(34) in tRNA + guanine [RHEA:24104]
Member: S-adenosylmethionine:tRNA ribosyltransferase-isomerase (EC 2.4.99.17). Genes: queA (EBQ25_08275, A0A3M6Q8V2)
  7-aminomethyl-7-carbaguanosine(34) in tRNA + S-adenosyl-L-methionine = epoxyqueuosine(34) in tRNA + adenine + L-methionine + 2 H(+) [RHEA:32155]
Member: epoxyqueuosine reductase (EC 1.17.99.6). Genes: queG (EBQ25_05490, A0A3M6QBK6)
  epoxyqueuosine(34) in tRNA + AH2 = queuosine(34) in tRNA + A + H2O [RHEA:32159]
